Glycerophospholipid metabolism - Pedobacter ginsengisoli
KEGG pathway pgs00564
Organism: Pedobacter ginsengisoli (Prokaryotes > Bacteria > Bacteroidota > Pedobacter)
Derived from the reference map by orthology, which does not show that the pathway is active here.
Only part of this genome's gene assignments is listed here.
Class: Metabolism > Lipid metabolism

[Phosphatidylethanolamine (PE) biosynthesis, PA => PS => PE (module M00093, complete in this genome)]
(1) Phosphatidate => CDP-diacylglycerol. CTP + Phosphatidate <=> Diphosphate + CDP-diacylglycerol (R01799, EC 2.7.7.41). Catalysed by phosphatidate cytidylyltransferase: CPT03_18675.
(2) CDP-diacylglycerol => Phosphatidylserine. CDP-diacylglycerol + L-Serine <=> CMP + Phosphatidylserine (R01800, EC 2.7.8.8). Catalysed by CDP-diacylglycerol---serine O-phosphatidyltransferase: pssA (CPT03_11585).
(3) Phosphatidylserine => Phosphatidylethanolamine. Phosphatidylserine <=> Phosphatidylethanolamine + CO2 (R02055, EC 4.1.1.65). Catalysed by phosphatidylserine decarboxylase: CPT03_18810.

[Further reactions]
* 1,2-Diacyl-sn-glycerol => Phosphatidate. ATP + 1,2-Diacyl-sn-glycerol <=> ADP + Phosphatidate (R02240, EC 2.7.1.107). Catalysed by diacylglycerol kinase (ATP): CPT03_17730.
* Phosphatidylcholine => Choline phosphate + 1,2-Diacyl-sn-glycerol. Phosphatidylcholine + H2O <=> 1,2-Diacyl-sn-glycerol + Choline phosphate (R01312, EC 3.1.4.3). Catalysed by phospholipase C: CPT03_00645, CPT03_19620, CPT03_20705.
* sn-Glycero-3-phosphocholine => sn-Glycerol 3-phosphate + Choline. sn-Glycero-3-phosphocholine + H2O <=> Choline + sn-Glycerol 3-phosphate (R01030, EC 3.1.4.46). Catalysed by glycerophosphoryl diester phosphodiesterase: CPT03_18590, CPT03_20920.
* sn-Glycerol 3-phosphate <=> Glycerone phosphate. sn-Glycerol 3-phosphate + NAD+ <=> Glycerone phosphate + NADH + H+ (R00842, EC 1.1.1.94). Catalysed by glycerol-3-phosphate dehydrogenase (NAD(P)+): CPT03_21520.
* 1-Acyl-sn-glycerol 3-phosphate => Phosphatidate. Phosphatidate + CoA <=> 1-Acyl-sn-glycerol 3-phosphate + Acyl-CoA (R02241, EC 2.3.1.51). Catalysed by 1-acyl-sn-glycerol-3-phosphate acyltransferase: CPT03_04970, CPT03_19875.
* sn-Glycerol 3-phosphate <=> Glycerone phosphate. sn-Glycerol 3-phosphate + NADP+ <=> Glycerone phosphate + NADPH + H+ (R00844, EC 1.1.1.94). Catalysed by glycerol-3-phosphate dehydrogenase (NAD(P)+): CPT03_21520.
* sn-Glycerol 3-phosphate <=> Glycerone phosphate. sn-Glycerol 3-phosphate + FAD <=> Glycerone phosphate + FADH2 (R00848, EC 1.1.5.3). Catalysed by glycerol-3-phosphate dehydrogenase: CPT03_21100.
* sn-Glycerol 3-phosphate => 1-Acyl-sn-glycerol 3-phosphate. Acyl phosphate + sn-Glycerol 3-phosphate <=> 1-Acyl-sn-glycerol 3-phosphate + Orthophosphate (R12241, EC 2.3.1.275). Catalysed by acyl phosphate:glycerol-3-phosphate acyltransferase: plsY (CPT03_00410).
* Phosphatidylethanolamine => Ethanolamine phosphate + 1,2-Diacyl-sn-glycerol. Phosphatidylethanolamine + H2O <=> 1,2-Diacyl-sn-glycerol + Ethanolamine phosphate (R02052, EC 3.1.4.3). Catalysed by phospholipase C: CPT03_00645, CPT03_19620, CPT03_20705.
* sn-Glycero-3-phosphoethanolamine => Ethanolamine + sn-Glycerol 3-phosphate. sn-Glycero-3-phosphoethanolamine + H2O <=> Ethanolamine + sn-Glycerol 3-phosphate (R01470, EC 3.1.4.46). Catalysed by glycerophosphoryl diester phosphodiesterase: CPT03_18590, CPT03_20920.
* Phosphatidylglycerol => 1,2-Diacyl-sn-glycerol + 1,2-Diacyl-sn-glycerol. Phosphatidylglycerol + H2O <=> 1,2-Diacyl-sn-glycerol + sn-Glycerol 3-phosphate (R02027, EC 3.1.4.3). Catalysed by phospholipase C: CPT03_00645, CPT03_19620, CPT03_20705.
* Phosphatidylglycerol => Cardiolipin. 2 Phosphatidylglycerol <=> Cardiolipin + Glycerol (R07390, EC 2.7.8.-). Catalysed by cardiolipin synthase A/B: cls (CPT03_05380).

[Modules complete in this genome]
* Phosphatidylethanolamine (PE) biosynthesis, PA => PS => PE (M00093)
